Organism: Saccharomyces cerevisiae S288C

Components:
CDC48 (AAA family ATPase involved in ubiquitin-mediated protein degradation CDC48, UniProt P25694)
NPL4 (Nuclear protein localization protein 4, UniProt P33755)
UFD1 (Ubiquitin fusion degradation protein 1, UniProt P53044)
UBX5 (UBX domain-containing protein 5, UniProt Q06682)
UBX3 (UBX domain-containing protein 3, UniProt Q12229)

Evidence: machine learning method evidence used in automatic assertion (ECO:0008004)

Complex: Predicted complex CDC48-NPL4-UBX3-UBX5 and others
Complex Portal accession: CPX-27583